Organism: Mus musculus (translated from human by orthology)
Evidence: text mining, prediction, high-throughput screens or automatic expansion of pathway diagrams; not curated as such by hand

Text-mined or predicted regulation:
1. Phosphorylation at Tyr554 by Egfr [BEL-Large-Corpus; PMID 15951569]

Target: Itsn2
Identifier: Q9Z0R6
Protein name: Intersectin-2